Organism: Durio zibethinus
Source: MapMan bin assignment (PLAZA 5.0)

Genes assigned to this bin (8):
Duzib133G0531, Duzib138G1320, Duzib150G1049, Duzib151G0556, Duzib168G0754, Duzib168G2271, Duzib192G0624, Duzib268G1331

MapMan bin: RNA biosynthesis > transcriptional regulation > transcriptional repression > LEUNIG-SEUSS repressor complex > component LUG/LUH
Identifier: 15.5.51.6.1
Parent bin: RNA biosynthesis > transcriptional regulation > transcriptional repression > LEUNIG-SEUSS repressor complex
